Organism: Saccharophagus degradans 2-40, genome GCF_000013665.1 (Gammaproteobacteria); 1 of 2 orthologous groups of one pathway present.

- AdhE, Succinate-semialdehyde dehydrogenase (COG1012; EC 1.2.1.16): SDE_RS08600 (WP_011468122.1, 461 aa), SDE_RS10450 (WP_011468467.1, 462 aa), SDE_RS11810 (WP_011468735.1, 485 aa), SDE_RS13850 (WP_011469122.1, 481 aa)
Not found in this genome: PutA (COG0506)

Pathway or system: Proline degradation.
